Lipoprotein biosynthesis (signal peptide cleavage) in Lentilactobacillus parafarraginis F0439

Class: Protein modification. Proteins placed by automatic annotation (unreviewed entries).

Other members. Genes: lspA (HMPREF9103_02618, G9ZSA0)
